Pantothenate/CoA biosynthesis in Melaminivora suipulveris SC2-9

Genome GCF_003008575.1 (Betaproteobacteria); 3 of 13 orthologous groups present.

- CoaBC, Phosphopantothenoylcysteine synthetase (COG0452; EC 4.1.1.36;EC 6.3.2.5): C6568_RS13535 (WP_106684592.1, 409 aa)
- CoaD, Phosphopantetheine adenylyltransferase (COG0669; EC 2.7.7.3): C6568_RS12600 (WP_106684425.1, 162 aa)
- CoaE, Dephospho-CoA kinase (COG0237; EC 2.7.1.24): C6568_RS04010 (WP_106683001.1, 204 aa)
Not found in this genome: PanB (COG0413), PanE (COG1893), PanD (COG0853), GadA (COG0076), PanC (COG0414), aPPS (COG1701), CoaA (COG1072), PanK (COG5146), PoK (COG1829), CAB4 (COG1019)
